Acetyl-CoA biosynthesis in Ramlibacter tataouinensis

Class: Metabolic intermediate biosynthesis. Proteins placed by automatic annotation (unreviewed entries).

Sub-pathway: acetyl-CoA from acetate
Step 1 of 2: acetate kinase (EC 2.7.2.1). Genes: ackA (UC35_13905, A0A127JUU1)
  acetate + ATP = acetyl phosphate + ADP [RHEA:11352]
